A KEGG organism pathway
Organism: Bacteroidales bacterium CF (Prokaryotes > Bacteria > Bacteroidota > unclassified Bacteroidales)
Derived from the reference map by orthology, which does not show that the pathway is active here.

Reactions
- Glycerol => sn-Glycerol 3-phosphate. ATP + Glycerol <=> ADP + sn-Glycerol 3-phosphate (R00847, EC 2.7.1.30). Catalysed by glycerol kinase: glpK (BRDCF_p1683).
- Glycerol <=> Glycerone. Glycerol + NAD+ <=> Glycerone + NADH + H+ (R01034, EC 1.1.1.6). Catalysed by glycerol dehydrogenase: gldA (BRDCF_p686).
- D-Glyceraldehyde <=> D-Glycerate. D-Glyceraldehyde + NAD+ + H2O <=> D-Glycerate + NADH + H+ (R01752, EC 1.2.1.3). Catalysed by aldehyde dehydrogenase (NAD+): ywdH (BRDCF_p1709).
- D-Glycerate => 2-Phospho-D-glycerate. D-Glycerate + ATP <=> 2-Phospho-D-glycerate + ADP (R08572, EC 2.7.1.165). Catalysed by glycerate 2-kinase: BRDCF_p64.
- Acyl-[acyl-carrier protein] => Acyl phosphate. Acyl-[acyl-carrier protein] + Orthophosphate <=> Acyl phosphate + Acyl-carrier protein (R12240, EC 2.3.1.274). Catalysed by phosphate acyltransferase: plsX (BRDCF_p852).

Name of this pathway: Glycerolipid metabolism - Bacteroidales bacterium CF
KEGG pathway bacc00561
Class: Metabolism > Lipid metabolism
